Purine biosynthesis in Microbacter sp. GSS18

Genome GCA_029319145.1 (Bacteroidota); 17 of 20 orthologous groups present.

- PurF, Glutamine phosphoribosylpyrophosphate amidotransferase (COG0034; EC 2.4.2.14): P0L94_14940 (WES63753.1, 486 aa)
  5-phospho-beta-D-ribosylamine + L-glutamate + diphosphate = 5-phospho-alpha-D-ribose 1-diphosphate + L-glutamine + H2O
- PurD, Phosphoribosylamine-glycine ligase (COG0151; EC 6.3.4.13): P0L94_14910 (WES63747.1, 423 aa)
  5-phospho-beta-D-ribosylamine + glycine + ATP = N(1)-(5-phospho-beta-D-ribosyl)glycinamide + ADP + phosphate + H(+)
- PurN, Folate-dependent phosphoribosylglycinamide formyltransferase (COG0299; EC 2.1.2.2): P0L94_09695 (WES62733.1, 200 aa)
  N(1)-(5-phospho-beta-D-ribosyl)glycinamide + (6R)-10-formyltetrahydrofolate = N(2)-formyl-N(1)-(5-phospho-beta-D-ribosyl)glycinamide + (6S)-5,6,7,8-tetrahydrofolate + H(+)
- PurU, Formyltetrahydrofolate hydrolase (COG0788; EC 3.5.1.10): P0L94_12940 (WES63364.1, 294 aa), P0L94_13160 (WES63407.1, 294 aa), P0L94_13240 (WES63423.1, 293 aa)
  (6R)-10-formyltetrahydrofolate + H2O = (6S)-5,6,7,8-tetrahydrofolate + formate + H(+)
- PurL1, Phosphoribosylformylglycinamidine (FGAM) synthase, synthetase domain (COG0046; EC 6.3.5.3): P0L94_14470 (WES63662.1, 781 aa)
  N(2)-formyl-N(1)-(5-phospho-beta-D-ribosyl)glycinamide + L-glutamine + ATP + H2O = 2-formamido-N(1)-(5-O-phospho-beta-D-ribosyl)acetamidine + L-glutamate + ADP + phosphate + H(+)
- PurL2, Phosphoribosylformylglycinamidine (FGAM) synthase, glutamine amidotransferase domain (COG0047; EC 6.3.5.3): P0L94_14850 (WES63735.1, 235 aa)
  N(2)-formyl-N(1)-(5-phospho-beta-D-ribosyl)glycinamide + L-glutamine + ATP + H2O = 2-formamido-N(1)-(5-O-phospho-beta-D-ribosyl)acetamidine + L-glutamate + ADP + phosphate + H(+)
- PurS, Phosphoribosylformylglycinamidine (FGAM) synthase, PurS subunit (COG1828; EC 6.3.5.3): P0L94_14855 (WES63736.1, 82 aa)
  N(2)-formyl-N(1)-(5-phospho-beta-D-ribosyl)glycinamide + L-glutamine + ATP + H2O = 2-formamido-N(1)-(5-O-phospho-beta-D-ribosyl)acetamidine + L-glutamate + ADP + phosphate + H(+)
- PurM, Phosphoribosylaminoimidazole (AIR) synthetase (COG0150; EC 6.3.3.1): P0L94_14935 (WES63752.1, 375 aa)
  2-formamido-N(1)-(5-O-phospho-beta-D-ribosyl)acetamidine + ATP = 5-amino-1-(5-phospho-beta-D-ribosyl)imidazole + ADP + phosphate + H(+)
- PurK, Phosphoribosylaminoimidazole carboxylase (NCAIR synthetase) (COG0026; EC 6.3.4.18): P0L94_09075 (WES66215.1, 378 aa)
  5-amino-1-(5-phospho-beta-D-ribosyl)imidazole + hydrogencarbonate + ATP = 5-carboxyamino-1-(5-phospho-D-ribosyl)imidazole + ADP + phosphate + 2 H(+)
- PurE, Phosphoribosylcarboxyaminoimidazole (NCAIR) mutase (COG0041; EC 5.4.99.18): P0L94_09070 (WES66308.1, 155 aa)
  5-carboxyamino-1-(5-phospho-D-ribosyl)imidazole + H(+) = 5-amino-1-(5-phospho-D-ribosyl)imidazole-4-carboxylate
- PurC, Phosphoribosylaminoimidazole-succinocarboxamide (SAICAR) synthase (COG0152; EC 6.3.2.6): P0L94_14905 (WES63746.1, 299 aa)
  5-amino-1-(5-phospho-D-ribosyl)imidazole-4-carboxylate + L-aspartate + ATP = (2S)-2-[5-amino-1-(5-phospho-beta-D-ribosyl)imidazole-4-carboxamido]succinate + ADP + phosphate + 2 H(+)
- PurB, Adenylosuccinate lyase (COG0015; EC 4.3.2.2): P0L94_12780 (WES63332.1, 460 aa), P0L94_13770 (WES63526.1, 460 aa)
  (1) N(6)-(1,2-dicarboxyethyl)-AMP = fumarate + AMP. (2) (2S)-2-[5-amino-1-(5-phospho-beta-D-ribosyl)imidazole-4-carboxamido]succinate = 5-amino-1-(5-phospho-beta-D-ribosyl)imidazole-4-carboxamide + fumarate
- PurH, Phosphoribosylaminoimidazolecarboxamide formyltransferase (AICAR transformylase) (COG0138; EC 2.1.2.3): P0L94_09690 (WES62732.1, 535 aa)
  (6R)-10-formyltetrahydrofolate + 5-amino-1-(5-phospho-beta-D-ribosyl)imidazole-4-carboxamide = 5-formamido-1-(5-phospho-D-ribosyl)imidazole-4-carboxamide + (6S)-5,6,7,8-tetrahydrofolate
- PurA, Adenylosuccinate synthase (COG0104; EC 6.3.4.4): P0L94_14425 (WES63653.1, 428 aa)
  IMP + L-aspartate + GTP = N(6)-(1,2-dicarboxyethyl)-AMP + GDP + phosphate + 2 H(+)
- GuaB, IMP dehydrogenase/GMP reductase (COG0516; EC 1.1.1.205): P0L94_08650 (WES66132.1, 486 aa), P0L94_09885 (WES62770.1, 500 aa)
  IMP + NAD(+) + H2O = XMP + NADH + H(+)
- GuaA1, GMP synthase, glutamine amidotransferase domain (COG0518; EC 6.3.5.2): P0L94_06345 (WES65688.1, 244 aa), P0L94_09850 (WES62764.1, 527 aa), P0L94_11055 (WES62991.1, 248 aa)
  XMP + L-glutamine + ATP + H2O = GMP + L-glutamate + AMP + diphosphate + 2 H(+)
- GuaA2, GMP synthase, PP-ATPase domain/subunit (COG0519; EC 6.3.5.2): P0L94_09850 (WES62764.1, 527 aa)
  XMP + L-glutamine + ATP + H2O = GMP + L-glutamate + AMP + diphosphate + 2 H(+)
Not found in this genome: PurT (COG0027), PurP (COG1759), PurO (COG3363)
